A KEGG organism pathway
Organism: Emergencia sp. JLR.KK010 (Prokaryotes > Bacteria > Clostridia > Emergencia)
Projected from a reference pathway through KEGG orthologs, so not all of it need apply to this organism.
Only part of this genome's gene assignments is listed here.

Reactions:
- L-Tyrosine <=> 3-(4-Hydroxyphenyl)pyruvate. L-Tyrosine + 2-Oxoglutarate <=> 3-(4-Hydroxyphenyl)pyruvate + L-Glutamate (R00734, EC 2.6.1.1, 2.6.1.9). Catalysed by aspartate aminotransferase: V1225_09850; histidinol-phosphate aminotransferase: hisC (V1225_07355); aspartate aminotransferase: V1225_08925.

This pathway is Tyrosine metabolism - Emergencia sp. JLR.KK010.
KEGG pathway emj00350
Class: Metabolism > Amino acid metabolism
